L-isoleucine biosynthesis in Orenia marismortui

Class: Amino-acid biosynthesis. Proteins placed by automatic annotation (unreviewed entries).

Sub-pathway: 2-oxobutanoate from pyruvate
Step 1 of 3: (R)-citramalate synthase (EC 2.3.3.21). Genes: C7959_11716 (A0A4R8H863)
  pyruvate + acetyl-CoA + H2O = (3R)-citramalate + CoA + H(+) [RHEA:19045]

Sub-pathway: L-isoleucine from 2-oxobutanoate
Step 1 of 4: acetolactate synthase (EC 2.2.1.6). Genes: C7959_1179 (A0A4R8GXH1), C7959_11710 (A0A4R8H6M1)
  2 pyruvate + H(+) = (2S)-2-acetolactate + CO2 [RHEA:25249]
Step 2 of 4: ketol-acid reductoisomerase (NADP(+)) (EC 1.1.1.86); ketol-acid reductoisomerase [NAD(P)(+)] (EC 1.1.1.383). Genes: ilvC (C7959_11711, A0A4R8GXQ2)
  (2R)-2,3-dihydroxy-3-methylbutanoate + NADP(+) = (2S)-2-acetolactate + NADPH + H(+) [RHEA:22068]
  (2R,3R)-2,3-dihydroxy-3-methylpentanoate + NADP(+) = (S)-2-ethyl-2-hydroxy-3-oxobutanoate + NADPH + H(+) [RHEA:13493]
Step 3 of 4: dihydroxy-acid dehydratase (EC 4.2.1.9). Genes: ilvD (C7959_1177, A0A4R8GZV0)
  (2R)-2,3-dihydroxy-3-methylbutanoate = 3-methyl-2-oxobutanoate + H2O [RHEA:24809]
  (2R,3R)-2,3-dihydroxy-3-methylpentanoate = (S)-3-methyl-2-oxopentanoate + H2O [RHEA:27694]
Step 4 of 4: branched-chain-amino-acid transaminase (EC 2.6.1.42). Genes: ilvE (C7959_10575, A0A4R8H0B1)
  L-isoleucine + 2-oxoglutarate = (S)-3-methyl-2-oxopentanoate + L-glutamate [RHEA:24801]
  L-valine + 2-oxoglutarate = 3-methyl-2-oxobutanoate + L-glutamate [RHEA:24813]
  L-leucine + 2-oxoglutarate = 4-methyl-2-oxopentanoate + L-glutamate [RHEA:18321]
